CMP-3-deoxy-D-manno-octulosonate biosynthesis in Leptospira perdikensis

Class: Nucleotide-sugar biosynthesis. Proteins placed by automatic annotation (unreviewed entries).

Sub-pathway: CMP-3-deoxy-D-manno-octulosonate from 3-deoxy-D-manno-octulosonate and CTP
Step 1 of 1: 3-deoxy-manno-octulosonate cytidylyltransferase (EC 2.7.7.38). Genes: kdsB (EHQ49_02865, A0A4R9JHS2)
  3-deoxy-alpha-D-manno-oct-2-ulosonate + CTP = CMP-3-deoxy-beta-D-manno-octulosonate + diphosphate [RHEA:23448]
